A KEGG organism pathway
Organism: Maridesulfovibrio hydrothermalis (Prokaryotes > Bacteria > Thermodesulfobacteriota > Maridesulfovibrio)
Genes are placed on KEGG's reference pathway by orthology. The organism may not use every step.
Only part of this genome's gene assignments is listed here.

## Reactions
- 1-Hydroxymethylnaphthalene => 1-Naphthaldehyde. 1-Hydroxymethylnaphthalene + NAD+ <=> 1-Naphthaldehyde + NADH + H+ (R06917, EC 1.1.1.1). Catalysed by alcohol dehydrogenase: yiaY (DESAM_20447).
- (2-Naphthyl)methanol => 2-Naphthaldehyde. (2-Naphthyl)methanol + NAD+ <=> 2-Naphthaldehyde + NADH + H+ (R06927, EC 1.1.1.1). Catalysed by alcohol dehydrogenase: yiaY.

This pathway is Naphthalene degradation - Maridesulfovibrio hydrothermalis.
KEGG pathway dhy00626
Class: Metabolism > Xenobiotics biodegradation and metabolism
